# Antigen processing and presentation - Carlito syrichta (Philippine tarsier)
KEGG pathway csyr04612
Organism: Carlito syrichta (Philippine tarsier) (Eukaryotes > Animals > Mammals > Primates)
Derived from the reference map by orthology, which does not show that the pathway is active here.
Class: Organismal Systems > Immune system

Interactions and regulation (reference wiring, genes placed by orthology):
* Key: -> activation, -| inhibition, => induced expression, =| repressed expression, --- binding, -+- dissociation, ..> indirect effect, -/- lost interaction, ... state change.
* IFNG -> PSME1/PSME2/PSME3
* TNF -> PSME1/PSME2/PSME3
* TAPBP --- 103251393 [MHC1] group (103251393 [MHC1], 103268467 [MHC1], 103271436 [MHC1], 103273534 [MHC1], 103273536 [MHC1], 103276998 [MHC1], 103277080 [MHC1]); TAP1/TAP2
* 103251393 [MHC1] group ... 103251393 [MHC1] group
* 103251393 [MHC1] group -> 103270208 [TRBV]/103270219 [TRBV]; KIR2DL4 group (KIR2DL4, 103256658 [KLRD1], 103276261 [KLRD1], 103276262 [KLRD1], 103249578 [KLRC1], 103253249 [KLRC1], 103253266 [KLRC1], 103253268 [KLRC1], 103253410 [KLRC1], 103257049 [KLRC1], 103263270 [KLRC1], 103264940 [KLRC1], 103270906 [KLRC1], 103270978 [KLRC1], 103270979 [KLRC1], 103270984 [KLRC1], 103270985 [KLRC1], 103272395 [KLRC1], 110594418 [KLRC1], 103254128 [KLRC2_3], 103264939 [KLRC2_3], 103270816 [KLRC2_3], 110594908 [KLRC2_3], 103276452 [KLRC4], 103251273 [KIR3DL], 103260588 [KIR3DL])
* CD8B --- 103251393 [MHC1] group
* LGMN -> CD74
* CD74 ... CD74
* CTSB group (CTSB, CTSS, 103260944 [CTSL], 103260950 [CTSL], 103274243 [CTSL], 103274244 [CTSL], 103274246 [CTSL], 103274261 [CTSL]) -> CD74
* 103256945 [MHC2] group (103256945 [MHC2], 103262681 [MHC2], 103262695 [MHC2], 103262757 [MHC2], 103266905 [MHC2], 103267365 [MHC2], 103267988 [MHC2], 103271929 [MHC2], 103271936 [MHC2], 103272282 [MHC2]) -> CD74
* CD4 --- 103256945 [MHC2] group
* 103256945 [MHC2] group -> 103270208 [TRBV]/103270219 [TRBV]
* CIITA -> RFX5/RFXANK; CREB1; NFYA/NFYB/NFYC
* 103256945 [MHC2] group ... 103256945 [MHC2] group

Genes:
* CALR (103249397): calreticulin [K08057]
* 103249578: killer cell lectin-like receptor subfamily C1 [K06541]
* TAPBPL (103250182): LOW QUALITY PROTEIN: tapasin-related protein [K28445]
* CANX (103250675): calnexin isoform X1 [K08054]
* 103251273: killer cell immunoglobulin-like receptor 3DL [K07980]
* CTSS (103251385): cathepsin S [K01368; EC 3.4.22.27]
* 103251393: class I histocompatibility antigen, Gogo-B*0101 alpha chain-like [K06751]
* CD4 (103252157): T-cell surface glycoprotein CD4 [K06454]
* CREB1 (103252293): cyclic AMP-responsive element-binding protein 1 isoform X1 [K05870]
* 103253249: killer cell lectin-like receptor subfamily C1 [K06541]
* 103253266: killer cell lectin-like receptor subfamily C1 [K06541]
* 103253268: killer cell lectin-like receptor subfamily C1 [K06541]
* 103253410: killer cell lectin-like receptor subfamily C1 [K06541]
* 103254128: killer cell lectin-like receptor subfamily C2/3 [K24233]
* HSPA4 (103254332): heat shock 70 kDa protein 4 isoform X1 [K09489]
* B2M (103254879): beta-2-microglobulin [K08055]
* HSPA6 (103256412): heat shock 70 kDa protein 6 [K03283]
* 103256658: killer cell lectin-like receptor subfamily D member 1 [K06516]
* 103256945: SLA class II histocompatibility antigen, DQ haplotype D alpha chain-like [K06752]
* 103257049: killer cell lectin-like receptor subfamily C1 [K06541]
* 103258643: heat shock 70 kDa protein 1-like [K03283]
* 103258654: LOW QUALITY PROTEIN: heat shock 70 kDa protein 1-like [K03283]
* CD8B (103258929): T-cell surface glycoprotein CD8 beta chain [K06459]
* 103260333: LOW QUALITY PROTEIN: heat shock 70 kDa protein II-like [K03283]
* 103260588: killer cell immunoglobulin-like receptor 3DL [K07980]
* 103260944: cathepsin L1-like isoform X1 [K01365; EC 3.4.22.15]
* 103260950: cathepsin L1-like [K01365; EC 3.4.22.15]
* HSPA2 (103261194): heat shock-related 70 kDa protein 2 isoform X1 [K26598]
* KIR2DL4 (103261838): LOW QUALITY PROTEIN: killer cell immunoglobulin-like receptor 2DL4 [K24232]
* PDIA3 (103262024): protein disulfide-isomerase A3 [K08056; EC 5.3.4.1]
* TAPBP (103262563): tapasin [K08058]
* HSPA5 (103262579): 78 kDa glucose-regulated protein [K09490; EC 5.6.1.10]
* 103262681: HLA class II histocompatibility antigen, DP beta 1 chain-like isoform X2 [K06752]
* 103262695: HLA class II histocompatibility antigen, DP alpha 1 chain-like [K06752]
* 103262757: HLA class II histocompatibility antigen, DO alpha chain [K06752]
* 103263270: killer cell lectin-like receptor subfamily C1 [K06541]
* CIITA (103264163): MHC class II transactivator [K08060; EC 2.7.11.1]
* NFYA (103264451): nuclear transcription factor Y subunit alpha [K08064]
* 103264939: killer cell lectin-like receptor subfamily C2/3 [K24233]
* 103264940: killer cell lectin-like receptor subfamily C1 [K06541]
* CD74 (103266111): HLA class II histocompatibility antigen gamma chain [K06505]
* HSP90AA1 (103266451): heat shock protein HSP 90-alpha [K04079]
* NFYB (103266489): nuclear transcription factor Y subunit beta isoform X2 [K08065]
* 103266905: HLA class II histocompatibility antigen, DQ beta 1 chain-like isoform X2 [K06752]
* 103267365: HLA class II histocompatibility antigen, DRB1-1 beta chain-like [K06752]
* NFYC (103267926): nuclear transcription factor Y subunit gamma isoform X1 [K08066]
* 103267988: LOW QUALITY PROTEIN: HLA class II histocompatibility antigen, DRB1-9 beta chain-like [K06752]
* 103268467: patr class I histocompatibility antigen, B-2 alpha chain-like isoform X1 [K06751]
* IFNG (103269019): interferon gamma [K04687]
* 103269400: calreticulin [K08057]
* TNF (103270149): tumor necrosis factor [K03156]
* 103270208: T-cell receptor beta chain V region [K10785]
* 103270219: T-cell receptor beta chain V region [K10785]
* PSME3 (103270698): proteasome activator complex subunit 3 isoform X1 [K06698]
* 103270816: killer cell lectin-like receptor subfamily C2/3 [K24233]
* 103270906: killer cell lectin-like receptor subfamily C1 [K06541]
* 103270978: killer cell lectin-like receptor subfamily C1 [K06541]
* 103270979: killer cell lectin-like receptor subfamily C1 [K06541]
* 103270984: killer cell lectin-like receptor subfamily C1 [K06541]
* 103270985: killer cell lectin-like receptor subfamily C1 [K06541]
* HSP90AB1 (103271234): heat shock protein HSP 90-beta isoform X2 [K04079]
* 103271292: LOW QUALITY PROTEIN: heat shock 70 kDa protein 1-like [K03283]
* 103271436: HLA class I histocompatibility antigen, A-11 alpha chain-like [K06751]
* 103271929: HLA class II histocompatibility antigen, DM beta chain isoform X2 [K06752]
* TAP2 (103271932): antigen peptide transporter 2 [K05654; EC 7.4.2.14]
* TAP1 (103271934): antigen peptide transporter 1 [K05653; EC 7.4.2.14]
* 103271936: HLA class II histocompatibility antigen, DO beta chain isoform X1 [K06752]
* PSME2 (103272251): proteasome activator complex subunit 2 isoform X1 [K06697]
* PSME1 (103272252): proteasome activator complex subunit 1 isoform X1 [K06696]
* 103272282: HLA class II histocompatibility antigen, DR alpha chain [K06752]
* 103272395: killer cell lectin-like receptor subfamily C1 [K06541]
* 103273534: HLA class I histocompatibility antigen, B-15 alpha chain-like [K06751]
* 103273536: HLA class I histocompatibility antigen, B-15 alpha chain-like [K06751]
* 103274243: cathepsin L1-like [K01365; EC 3.4.22.15]
* 103274244: cathepsin L1-like [K01365; EC 3.4.22.15]
* 103274246: cathepsin L1-like [K01365; EC 3.4.22.15]
* 103274261: cathepsin L1-like [K01365; EC 3.4.22.15]
* RFX5 (103274337): DNA-binding protein RFX5 isoform X1 [K08061]
* CTSB (103275039): cathepsin B [K01363; EC 3.4.22.1]
* LGMN (103275558): legumain [K01369; EC 3.4.22.34]
* 103275796: heat shock cognate 71 kDa protein isoform X2 [K03283]
* 103276261: killer cell lectin-like receptor subfamily D member 1 [K06516]
* 103276262: killer cell lectin-like receptor subfamily D member 1 [K06516]
* 103276452: killer cell lectin-like receptor subfamily C4 [K24234]
* 103276998: HLA class I histocompatibility antigen, B-37 alpha chain-like [K06751]
* 103277080: HLA class I histocompatibility antigen, A-23 alpha chain-like [K06751]
* RFXANK (103277262): DNA-binding protein RFXANK isoform X1 [K08062]
* 110594418: killer cell lectin-like receptor subfamily C1 [K06541]
* 110594908: killer cell lectin-like receptor subfamily C2/3 [K24233]

Related pathways:
* Proteasome; Natural killer cell mediated cytotoxicity; T cell receptor signaling pathway
